AMP biosynthesis via salvage pathway in Cylicostephanus goldi

Class: Purine metabolism. Proteins placed by automatic annotation (unreviewed entries).

Sub-pathway: AMP from adenosine
Step 1 of 1: adenosine kinase (EC 2.7.1.20). Genes: CGOC_LOCUS11660 (A0A3P7N2R9)
  adenosine + ATP = AMP + ADP + H(+) [RHEA:20824]
